Acetyl-CoA biosynthesis in Anaerostipes caccae L1-92

Class: Metabolic intermediate biosynthesis. Proteins placed by automatic annotation (unreviewed entries).

Sub-pathway: acetyl-CoA from acetate
Step 1 of 2: acetate kinase (EC 2.7.2.1). Genes: ackA (ANACAC_00343, B0M9X0)
  acetate + ATP = acetyl phosphate + ADP [RHEA:11352]
